Fatty acid biosynthesis in Fusobacterium ulcerans 12 1B
Subsystem of AGORA2 Fusobacterium ulcerans 12 1B, a genome-scale metabolic model of Fusobacterium ulcerans 12 1B, version 2.01. It holds 3 reactions and 2 genes.

reaction | equation | compartment | EC | gene rule | PMID
3-Hydroxy-OPC4-CoA :NAD+ Oxidoreductase | 3-Hydroxy-OPC4-CoA + NAD+ <=> 3-Oxo-OPC4-CoA + H+ + NADH | cytosol | - | HMPREF0402_RS10670 or C4N20_RS08885 | -
3-Hydroxy-OPC6-CoA:NAD+ Oxidoreductase | 3-Hydroxy-OPC6-CoA + NAD+ <=> 3-Oxo-OPC6-CoA + H+ + NADH | cytosol | - | C4N20_RS08885 or HMPREF0402_RS10670 | -
3-Hydroxy-OPC8-CoA:NAD+ Oxidoreductase | 3-Hydroxy-OPC8-CoA + NAD+ <=> 3-Oxo-OPC8-CoA + H+ + NADH | cytosol | - | C4N20_RS08885 or HMPREF0402_RS10670 | -

Genes: HMPREF0402_RS10670, C4N20_RS08885